Organism: Chrysolophus pictus. Proteins placed by automatic annotation (unreviewed entries).

Member: biliverdin reductase (EC 1.3.1.24). Genes: ENSCPIG00010008894.1 (A0A8C3LPJ7)
  (4Z,15Z)-bilirubin IXalpha + NAD(+) = biliverdin IXalpha + NADH + H(+) [RHEA:15797]
  (4Z,15Z)-bilirubin IXalpha + NADP(+) = biliverdin IXalpha + NADPH + H(+) [RHEA:15793]

Pathway: protoheme degradation (porphyrin-containing compound metabolism) in Chrysolophus pictus.
